Organism: Mus musculus (translated from human by orthology)
Evidence: text mining, prediction, high-throughput screens or automatic expansion of pathway diagrams; not curated as such by hand

Text-mined or predicted regulation:
- Mafb (Transcription factor MafB) induces transcription of [this gene product] [ExTRI; PMID 16044163]
- Tp53 (Cellular tumor antigen p53) induces transcription of [this gene product] [ExTRI; PMID 21317932]
- Transcription factors without a cited paper, each regulates transcription of [this gene product]: Cebpa, Ctcf, Egr1, Esr1, Foxa1, Gata3, Hnf4a, Mitf, Prdm14, Runx1, Stat1, Tfap2c [PAZAR, DoRothEA confidence D]; Eomes, Klf3, Smad4, Sp4, Tead4, Twist1, Zkscan1 [ReMap, DoRothEA confidence D]; Gata2 [ARACNe-GTEx, PAZAR, DoRothEA confidence D]
- Phosphorylation at Ser22 by Prkcq [PhosphoNetworks]
- Phosphorylation at Ser445 by Stk11 [PhosphoNetworks]; Csnk2a1 [PhosphoNetworks]

Target: Nuak1
Identifier: Q641K5
Protein name: NUAK family SNF1-like kinase 1